A KEGG organism pathway
Organism: Paenibacillus hebaui QZ-Y1
Projected from a reference pathway through KEGG orthologs, so not all of it need apply to this organism.
Only part of this genome's gene assignments is listed here.

[Reactions]
  Isocitrate <=> Oxalosuccinate. Isocitrate + NADP+ <=> Oxalosuccinate + NADPH + H+ (R01899, EC 1.1.1.42). Catalysed by isocitrate dehydrogenase: icd (ACR32F_09585).
  Oxalosuccinate <=> 2-Oxoglutarate. Oxalosuccinate <=> 2-Oxoglutarate + CO2 (R00268, EC 1.1.1.42). Catalysed by isocitrate dehydrogenase: icd.
  Enzyme N6-(dihydrolipoyl)lysine <=> Enzyme N6-(lipoyl)lysine. Enzyme N6-(dihydrolipoyl)lysine + NAD+ <=> Enzyme N6-(lipoyl)lysine + NADH + H+ (R07618, EC 1.8.1.4). Catalysed by dihydrolipoyl dehydrogenase: lpdA (ACR32F_18005).
  Succinyl-CoA <=> Succinate. ATP + Succinate + CoA <=> ADP + Orthophosphate + Succinyl-CoA (R00405, EC 6.2.1.5). Catalysed by succinyl-CoA synthetase alpha subunit: sucD (ACR32F_11475); succinyl-CoA synthetase beta subunit: sucC (ACR32F_11470).
  Fumarate <=> (S)-Malate. (S)-Malate <=> Fumarate + H2O (R01082, EC 4.2.1.2). Catalysed by fumarate hydratase, class II: fumC (ACR32F_17525).

Name of this pathway: Citrate cycle (TCA cycle) - Paenibacillus hebaui QZ-Y1
KEGG pathway pheb00020
Class: Metabolism > Carbohydrate metabolism
